Pathway: C5-Branched dibasic acid metabolism - Mobiluncus curtisii
KEGG pathway mcu00660
Organism: Mobiluncus curtisii (Prokaryotes > Bacteria > Actinomycetota > Mobiluncus)
Derived from the reference map by orthology, which does not show that the pathway is active here.
Class: Metabolism > Carbohydrate metabolism

Isoleucine biosynthesis, pyruvate => 2-oxobutanoate (module M00535, partly present):
(1) Pyruvate => (R)-2-Methylmalate. Reaction R07399. No gene is listed for this step.
(2) (R)-2-Methylmalate <=> 2-Methylmaleate. (R)-2-Methylmalate <=> 2-Methylmaleate + H2O (R03896, EC 4.2.1.35). Catalysed by 3-isopropylmalate/(R)-2-methylmalate dehydratase large subunit: leuC (HMPREF0573_11189); 3-isopropylmalate/(R)-2-methylmalate dehydratase small subunit: leuD (HMPREF0573_11190).
(3) 2-Methylmaleate <=> D-erythro-3-Methylmalate. 2-Methylmaleate + H2O <=> D-erythro-3-Methylmalate (R03898, EC 4.2.1.35). Catalysed by 3-isopropylmalate/(R)-2-methylmalate dehydratase large subunit: leuC; 3-isopropylmalate/(R)-2-methylmalate dehydratase small subunit: leuD.
(4) D-erythro-3-Methylmalate <=> 2-Oxobutanoate. 2-Oxobutanoate + CO2 + NADH + H+ <=> D-erythro-3-Methylmalate + NAD+ (R00994, EC 1.1.1.85). Catalysed by 3-isopropylmalate dehydrogenase: HMPREF0573_11482.

Further reactions:
Pyruvate => (S)-2-Acetolactate. (S)-2-Acetolactate + CO2 <=> 2 Pyruvate (R00226, EC 2.2.1.6). Catalysed by acetolactate synthase I/II/III large subunit: ilvB (HMPREF0573_11478); acetolactate synthase I/III small subunit: ilvN (HMPREF0573_11479).
Itaconate <=> Itaconyl-CoA. ATP + Itaconate + CoA <=> ADP + Orthophosphate + Itaconyl-CoA (R02404, EC 6.2.1.5). Catalysed by succinyl-CoA synthetase alpha subunit: HMPREF0573_10113; succinyl-CoA synthetase beta subunit: sucC (HMPREF0573_10114).
